A KEGG organism pathway
Organism: Franconibacter pulveris (Prokaryotes > Bacteria > Enterobacteria > Franconibacter)
Derived from the reference map by orthology, which does not show that the pathway is active here.

[Reaction sequence 1]
1. UDP-glucose => UDP-glucuronate. UDP-glucose + H2O + 2 NAD+ <=> UDP-glucuronate + 2 NADH + 2 H+ (R00286, EC 1.1.1.22). Catalysed by UDPglucose 6-dehydrogenase: ACBV55_09785.
2. UDP-glucuronate <=> UDP-D-galacturonate (R01385, EC 5.1.3.6). Catalysed by UDP-glucuronate 4-epimerase: ACBV55_09790.

[Further reactions]
* L-Ribulose 5-phosphate <=> D-Xylulose 5-phosphate (R05850, EC 5.1.3.4). Catalysed by L-ribulose-5-phosphate 4-epimerase: araD (ACBV55_03275).
* D-Glucuronolactone <=> D-Glucarate. D-Glucuronolactone + NAD+ + 2 H2O <=> D-Glucarate + NADH + H+ (R02957, EC 1.2.1.3). Catalysed by aldehyde dehydrogenase (NAD+): ACBV55_01775.
* D-Glucarate <=> 5-Dehydro-4-deoxy-D-glucarate. D-Glucarate <=> 5-Dehydro-4-deoxy-D-glucarate + H2O (R02752, EC 4.2.1.40). Catalysed by glucarate dehydratase: gudD (ACBV55_18435).
* 2,5-Dioxopentanoate <=> 2-Oxoglutarate. 2,5-Dioxopentanoate + NADP+ + H2O <=> 2-Oxoglutarate + NADPH + H+ (R00264, EC 1.2.1.3). Catalysed by aldehyde dehydrogenase (NAD+): ACBV55_01775.
* 5-Dehydro-4-deoxy-D-glucarate <=> 2-Hydroxy-3-oxopropanoate + Pyruvate. 5-Dehydro-4-deoxy-D-glucarate <=> Pyruvate + 2-Hydroxy-3-oxopropanoate (R02754, EC 4.1.2.20). Catalysed by 2-dehydro-3-deoxyglucarate aldolase: garL (ACBV55_20450).
* 2-Hydroxy-3-oxopropanoate + Pyruvate <=> 2-Dehydro-3-deoxy-D-glucarate (R03277, EC 4.1.2.20). Catalysed by 2-dehydro-3-deoxyglucarate aldolase: garL.
* D-Glucarate <=> 2-Dehydro-3-deoxy-D-glucarate. D-Glucarate <=> 2-Dehydro-3-deoxy-D-glucarate + H2O (R08056, EC 4.2.1.40). Catalysed by glucarate dehydratase: gudD.
* 2-Dehydro-3-deoxy-L-arabinonate <=> 2,5-Dioxopentanoate. 2-Dehydro-3-deoxy-L-arabinonate <=> 2,5-Dioxopentanoate + H2O (R02278, EC 4.2.1.43). Catalysed by 2-keto-3-deoxy-L-arabinonate dehydratase: ACBV55_05735.
* D-Galactarate <=> 5-Dehydro-4-deoxy-D-glucarate. D-Galactarate <=> 5-Dehydro-4-deoxy-D-glucarate + H2O (R05608, EC 4.2.1.42). Catalysed by galactarate dehydratase: garD (ACBV55_20460).

The pathway described above: Ascorbate and aldarate metabolism - Franconibacter pulveris
KEGG pathway fpul00053
Class: Metabolism > Carbohydrate metabolism

[Modules complete in this genome]
* UDP-GlcA/GalA biosynthesis, UDP-Glc => UDP-GlcA => UDP-GalA (M00999)
